Protein modification > phosphorylation > protein serine/threonine phosphatase superfamily > PPM/PP2C Mn/Mg-dependent phosphatase families
Tarenaya hassleriana, MapMan bin assignment (PLAZA 5.0)

Identifier: 18.4.25.2
Parent bin: Protein modification > phosphorylation > protein serine/threonine phosphatase superfamily
Child terms with annotated genes: Protein modification > phosphorylation > protein serine/threonine phosphatase superfamily > PPM/PP2C Mn/Mg-dependent phosphatase families > clade A phosphatase (14); Protein modification > phosphorylation > protein serine/threonine phosphatase superfamily > PPM/PP2C Mn/Mg-dependent phosphatase families > clade J phosphatase (2); Protein modification > phosphorylation > protein serine/threonine phosphatase superfamily > PPM/PP2C Mn/Mg-dependent phosphatase families > clade B phosphatase (4); Protein modification > phosphorylation > protein serine/threonine phosphatase superfamily > PPM/PP2C Mn/Mg-dependent phosphatase families > clade C phosphatase (8); Protein modification > phosphorylation > protein serine/threonine phosphatase superfamily > PPM/PP2C Mn/Mg-dependent phosphatase families > clade D phosphatase (16); Protein modification > phosphorylation > protein serine/threonine phosphatase superfamily > PPM/PP2C Mn/Mg-dependent phosphatase families > clade E phosphatase (12); Protein modification > phosphorylation > protein serine/threonine phosphatase superfamily > PPM/PP2C Mn/Mg-dependent phosphatase families > clade F phosphatase (13); Protein modification > phosphorylation > protein serine/threonine phosphatase superfamily > PPM/PP2C Mn/Mg-dependent phosphatase families > clade G phosphatase (DBP) (6); Protein modification > phosphorylation > protein serine/threonine phosphatase superfamily > PPM/PP2C Mn/Mg-dependent phosphatase families > clade H phosphatase (5); Protein modification > phosphorylation > protein serine/threonine phosphatase superfamily > PPM/PP2C Mn/Mg-dependent phosphatase families > clade I phosphatase (1)

Protein modification > phosphorylation > protein serine/threonine phosphatase superfamily > PPM/PP2C Mn/Mg-dependent phosphatase families > clade A phosphatase (14):
- THA.LOC104800700
- THA.LOC104817765
- THA.LOC104816581
- THA.LOC104814885
- THA.LOC104826305
- THA.LOC104812232
- THA.LOC104804444
- THA.LOC104826830
- THA.LOC104811502
- THA.LOC104811756
- THA.LOC104813952
- THA.LOC104803721
- THA.LOC104799426
- THA.LOC104813496

Protein modification > phosphorylation > protein serine/threonine phosphatase superfamily > PPM/PP2C Mn/Mg-dependent phosphatase families > clade J phosphatase (2):
THA.LOC104813803 THA.LOC104809895

Protein modification > phosphorylation > protein serine/threonine phosphatase superfamily > PPM/PP2C Mn/Mg-dependent phosphatase families > clade B phosphatase (4):
- THA.LOC104800746
- THA.LOC104815805
- THA.LOC104824323
- THA.LOC104825553

Protein modification > phosphorylation > protein serine/threonine phosphatase superfamily > PPM/PP2C Mn/Mg-dependent phosphatase families > clade C phosphatase (8):
- THA.LOC104800657
- THA.LOC104807963
- THA.LOC104816275
- THA.LOC104817413
- THA.LOC104820260
- THA.LOC104821774
- THA.LOC104823259
- THA.LOC104826330

Protein modification > phosphorylation > protein serine/threonine phosphatase superfamily > PPM/PP2C Mn/Mg-dependent phosphatase families > clade D phosphatase (16):
- THA.LOC104799294
- THA.LOC104802607
- THA.LOC104804088
- THA.LOC104804278
- THA.LOC104804392
- THA.LOC104807227
- THA.LOC104807511
- THA.LOC104809888
- THA.LOC104809992
- THA.LOC104816305
- THA.LOC104819537
- THA.LOC104819736
- THA.LOC104824756
- THA.LOC104825440
- THA.LOC104827312
- THA.LOC104827456

Protein modification > phosphorylation > protein serine/threonine phosphatase superfamily > PPM/PP2C Mn/Mg-dependent phosphatase families > clade E phosphatase (12):
THA.LOC104801182, THA.LOC104802591, THA.LOC104802788, THA.LOC104803736, THA.LOC104805985, THA.LOC104811252, THA.LOC104812407, THA.LOC104818576, THA.LOC104818735, THA.LOC104820920, THA.LOC104826028, THA.LOC104827062

Protein modification > phosphorylation > protein serine/threonine phosphatase superfamily > PPM/PP2C Mn/Mg-dependent phosphatase families > clade F phosphatase (13):
THA.LOC104809638, THA.LOC104800146, THA.LOC104810772, THA.LOC104814981, THA.LOC104814508, THA.LOC104811929, THA.LOC104809717, THA.LOC104810462, THA.LOC104816725, THA.LOC104819946, THA.LOC104803865, THA.LOC104800300, THA.LOC104799025

Protein modification > phosphorylation > protein serine/threonine phosphatase superfamily > PPM/PP2C Mn/Mg-dependent phosphatase families > clade G phosphatase (DBP) (6):
- THA.LOC104817442
- THA.LOC104819157
- THA.LOC104818629
- THA.LOC104803824
- THA.LOC104801946
- THA.LOC104821803

Protein modification > phosphorylation > protein serine/threonine phosphatase superfamily > PPM/PP2C Mn/Mg-dependent phosphatase families > clade H phosphatase (5):
THA.LOC104798637, THA.LOC104805908, THA.LOC104808304, THA.LOC104813210, THA.LOC104823724

Protein modification > phosphorylation > protein serine/threonine phosphatase superfamily > PPM/PP2C Mn/Mg-dependent phosphatase families > clade I phosphatase (1):
- THA.LOC104803859
